Acetyl-CoA biosynthesis in Deinococcus ficus

Class: Metabolic intermediate biosynthesis. Proteins placed by automatic annotation (unreviewed entries).

Sub-pathway: acetyl-CoA from acetate
Step 1 of 2: acetate kinase (EC 2.7.2.1). Genes: ackA (DFI_13030, A0A221SYU5)
  acetate + ATP = acetyl phosphate + ADP [RHEA:11352]
Step 2 of 2: phosphate acetyltransferase (EC 2.3.1.8). Genes: DFI_13025 (A0A221SYV2)
  acetyl-CoA + phosphate = acetyl phosphate + CoA [RHEA:19521]
